Agrobacterium fabrum 2788
=========================

Carbohydrate-active enzymes of this genome, by CAZy family (locus or protein name [GenBank protein]).
Taxonomy ID: 1176649
Lineage: cellular organisms; Bacteria; Pseudomonadati; Pseudomonadota; Alphaproteobacteria; Hyphomicrobiales; Rhizobiaceae; Rhizobium/Agrobacterium group; Agrobacterium; Agrobacterium tumefaciens complex
Glycoside Hydrolases (GH) in 52 proteins; GlycosylTransferases (GT) in 62 proteins; Polysaccharide Lyases (PL) in 1 proteins; Carbohydrate Esterases (CE) in 4 proteins; Carbohydrate-Binding Modules (CBM) in 7 proteins

GH1 (1): G6L39_016360 [WCK78260.1]
GH2 (2): G6L39_005815 [WCK77465.1]; G6L39_011390 [WCK75851.1]
GH3 (1): G6L39_006980 (NagZ) [WCK77684.1]
GH4 (2): G6L39_015530 [WCK78105.1]; G6L39_015505 [WCK78100.1]
GH8 (1): G6L39_021655 [WCK79256.1]
GH10 (1): G6L39_010415 (UppI) [WCK75674.1]
GH13 (4): G6L39_026985 (fragment) [WCK80224.1]; G6L39_010050 [WCK75608.1]; G6L39_018925 (AmyA) [WCK78733.1]; G6L39_001210 [WCK76600.1]
GH15 (1): G6L39_014590 [WCK77922.1]
GH16 (2): G6L39_020405 [WCK79012.1]; G6L39_018280 [WCK78618.1]
GH19 (1): G6L39_002995 [WCK76938.1]
GH20 (1): G6L39_011495 [WCK75871.1]
GH23 (4): G6L39_009160 [WCK75440.1]; G6L39_003375 [WCK77009.1]; G6L39_009135 [WCK75436.1]; G6L39_022680 [WCK79453.1]
GH25 (2): G6L39_009175 [WCK75443.1]; G6L39_013775 [WCK76294.1]
GH26 (1): G6L39_021630 [WCK79251.1]
GH28 (2): G6L39_015980 [WCK78187.1]; G6L39_022500 [WCK79418.1]
GH31 (1): G6L39_021755 [WCK79276.1]
GH32 (1): G6L39_002950 [WCK76932.1]
GH33 (1): G6L39_024620 [WCK79642.1]
GH51 (1): G6L39_022625 [WCK79442.1]
GH102 (1): G6L39_012710 [WCK76104.1]
GH103 (4): G6L39_009180 [WCK75444.1]; G6L39_019475 [WCK78834.1]; G6L39_013100 [WCK76173.1]; G6L39_010995 [WCK75782.1]
GH105 (2): G6L39_022505 [WCK79419.1]; G6L39_015975 [WCK78186.1]
GH108 (1): G6L39_006275 [WCK77549.1]
GH140 (1): G6L39_014715 [WCK77944.1]
GH144 (1): G6L39_022870 (fragment) [WCK79491.1]
GH154 (1): G6L39_022605 [WCK79586.1]
GHnc (5): G6L39_014805 [WCK77962.1]; G6L39_026625 [WCK80337.1]; G6L39_010810 [WCK75748.1]; G6L39_020465 [WCK79023.1]; G6L39_001100 [WCK77845.1]
GT1 (2): G6L39_011475 [WCK75867.1]; G6L39_011465 [WCK75866.1]
GT2 (15): G6L39_018255 [WCK78613.1]; G6L39_021620 [WCK79249.1]; G6L39_018295 [WCK78621.1]; G6L39_021645 (BcsA) [WCK79254.1]; G6L39_018290 [WCK78620.1]; G6L39_015815 [WCK78156.1]; G6L39_000625 [WCK76492.1]; G6L39_014735 [WCK77948.1]; G6L39_018265 [WCK78615.1]; G6L39_009675 [WCK75535.1]; G6L39_015750 [WCK78145.1]; G6L39_022860 [WCK79489.1]; G6L39_010425 (UppJ) [WCK75676.1]; G6L39_018300 [WCK78622.1]; G6L39_010420 (UppH) [WCK75675.1]
GT2+GT4 (1): G6L39_015755 (fragment) [WCK79539.1]
GT4 (16): G6L39_020430 [WCK79016.1]; G6L39_021825 [WCK79289.1]; G6L39_020425 [WCK79015.1]; G6L39_020475 [WCK79025.1]; G6L39_001540 [WCK76664.1]; G6L39_014690 [WCK77939.1]; G6L39_010060 [WCK75609.1]; G6L39_020435 [WCK79017.1]; G6L39_009505 [WCK75505.1]; G6L39_014720 [WCK77945.1]; G6L39_004365 (UppD) [WCK77197.1]; G6L39_014685 [WCK77938.1]; G6L39_011430 [WCK75859.1]; G6L39_014680 [WCK79532.1]; G6L39_015780 (fragment) [WCK78149.1]; G6L39_020490 [WCK79028.1]
GT5 (2): G6L39_024305 (GlgA) [WCK80029.1]; G6L39_018185 (GlgA) [WCK78600.1]
GT19 (1): G6L39_005125 (LpxB) [WCK77334.1]
GT21 (1): G6L39_007550 [WCK75139.1]
GT25 (2): G6L39_007515 [WCK75132.1]; G6L39_008895 [WCK75392.1]
GT26 (1): G6L39_010435 (UppL) [WCK77793.1]
GT28 (1): G6L39_009070 (MurG) [WCK75425.1]
GT30 (1): G6L39_001725 (WaaA) [WCK76700.1]
GT32 (2): G6L39_011440 [WCK75861.1]; G6L39_002440 [WCK76832.1]
GT35 (1): G6L39_018170 [WCK78597.1]
GT41 (1): G6L39_018670 [WCK78691.1]
GT51 (6): G6L39_013160 [WCK76183.1]; G6L39_004905 [WCK77295.1]; G6L39_012100 (MtgA) [WCK75989.1]; G6L39_002890 [WCK76921.1]; G6L39_023685 [WCK79922.1]; G6L39_019920 (PbpC) [WCK78919.1]
GT84+GH189+GH94 (1): G6L39_012150 [WCK75999.1]
GT99 (1): G6L39_015790 [WCK78151.1]
GT119 (1): G6L39_009075 (FtsW) [WCK75426.1]
GT121 (1): G6L39_000640 (UppY) [WCK76494.1]
GTnc (4): G6L39_015810 [WCK78155.1]; G6L39_001175 (fragment) [WCK76593.1]; G6L39_018285 [WCK78619.1]; G6L39_001860 [WCK76726.1]
PL15 (1): G6L39_023020 [WCK79520.1]
CE4 (2): G6L39_010225 (PuuE) [WCK75640.1]; G6L39_010665 [WCK75720.1]
CE9 (1): G6L39_011550 (NagA) [WCK75882.1]
CE11 (1): G6L39_009025 (LpxC) [WCK75418.1]
CBM48+GH13 (4): G6L39_018195 (GlgX) [WCK78602.1]; G6L39_018175 (GlgB) [WCK78598.1]; G6L39_024300 (TreZ) [WCK80028.1]; G6L39_024215 (GlgX) [WCK80013.1]
CBM50 (2): G6L39_003580 [WCK77050.1]; G6L39_019520 [WCK78843.1]
CBM50+CBM50 (1): G6L39_006935 [WCK77675.1]